# Crym
Organism: Mus musculus (translated from human by orthology)
Evidence: text mining, prediction, high-throughput screens or automatic expansion of pathway diagrams; not curated as such by hand
Identifier: O54983
Protein name: Ketimine reductase mu-crystallin

Text-mined or predicted regulation:
Transcription factors without a cited paper, each regulates transcription of Crym: Cebpa, Ctcf, Fos, Hnf4a [PAZAR, DoRothEA confidence D]; Pcgf2 [ReMap, DoRothEA confidence D]; Rad21 [ENCODE-proximal]